# Peinf101Scf01166g07043 targets (part 6 of 9)

Organism: Petunia inflata
Source: PlantRegMap
Method: promoter scan with the factor's binding motif, no further support

Genes with the motif in their promoter, continued:
Peinf101Scf01168g02012, Peinf101Scf01175g03039, Peinf101Scf09208g00009, Peinf101Scf00702g10001, Peinf101Scf00055g19010, Peinf101Scf00114g06008, Peinf101Scf15687g00001, Peinf101Scf00181g13006, Peinf101Scf01098g00004, Peinf101Scf00528g03010, Peinf101Scf01725g00035, Peinf101Scf00603g02001, Peinf101Scf00688g11022, Peinf101Scf07720g00003, Peinf101Scf00194g06003, Peinf101Scf00129g00008, Peinf101Scf01533g03020, Peinf101Scf00193g07010, Peinf101Scf01632g04030, Peinf101Ctg13587820g00002, Peinf101Scf00200g20013, Peinf101Scf00150g09029, Peinf101Scf00123g00002, Peinf101Scf00221g00005, Peinf101Scf00618g01014,
Peinf101Scf00169g06018, Peinf101Scf01889g15044, Peinf101Scf02481g00066, Peinf101Scf01291g01011, Peinf101Scf01786g05021, Peinf101Scf00235g12018, Peinf101Scf01380g02034, Peinf101Scf00266g00030, Peinf101Scf00728g00007, Peinf101Scf02353g00016, Peinf101Ctg13515514g00003, Peinf101Scf00262g05018, Peinf101Scf00468g01019, Peinf101Scf03352g00015, Peinf101Scf01063g13018, Peinf101Scf00791t10001, Peinf101Scf00616g00014, Peinf101Scf00042g01007, Peinf101Scf01294g04024, Peinf101Scf00335g13003, Peinf101Scf00918g03024, Peinf101Scf03029g00018, Peinf101Scf03351g00005, Peinf101Scf00336g05013, Peinf101Scf00394g11010,
Peinf101Scf00280g05010, Peinf101Scf03896g00001, Peinf101Scf01035g02026, Peinf101Scf01724g02034, Peinf101Scf00683g00002, Peinf101Scf00221g15004, Peinf101Scf00342g02011, Peinf101Scf00321g06018, Peinf101Scf02141g00009, Peinf101Scf01687g00005, Peinf101Scf00244g00020, Peinf101Scf02668g00018, Peinf101Scf00579g01012, Peinf101Scf00471g10015, Peinf101Scf06960g00003, Peinf101Scf02073g02006, Peinf101Scf00167g01008, Peinf101Scf00043g03010, Peinf101Scf00001g24004, Peinf101Scf00832g09044, Peinf101Scf01609g00027, Peinf101Scf00962g23029, Peinf101Scf00743g02025, Peinf101Scf00475g09013, Peinf101Scf01248g03015,
Peinf101Scf00681g00004, Peinf101Scf01595g03002, Peinf101Scf10597g00010, Peinf101Scf00694g01017, Peinf101Scf01427g07025, Peinf101Scf00500g15003, Peinf101Scf02107g00001, Peinf101Scf00416g17003, Peinf101Scf02194g02027, Peinf101Scf00118g09023, Peinf101Scf01117g02012, Peinf101Scf00181g10012, Peinf101Scf01063g05008, Peinf101Scf01186g04029, Peinf101Scf00618g03019, Peinf101Scf01463g01004, Peinf101Scf00151g02013, Peinf101Scf00071g17001, Peinf101Scf02877g00019, Peinf101Scf00883g07011, Peinf101Scf00160g14002, Peinf101Scf00049g02007, Peinf101Scf00613g02005, Peinf101Scf03740t00009, Peinf101Scf00497g02001,
Peinf101Scf00094g02009, Peinf101Scf00264g08021, Peinf101Scf02353g00015, Peinf101Scf01192g07044, Peinf101Scf00019g05005, Peinf101Scf01004g00006, Peinf101Scf00815g15017, Peinf101Scf04017g00039, Peinf101Scf00197g10023, Peinf101Scf03671g00009, Peinf101Scf00121g08014, Peinf101Scf00363g07008, Peinf101Scf00049t16010, Peinf101Scf03690g00015, Peinf101Scf03171g00029, Peinf101Scf01353g01023, Peinf101Scf00982g06019, Peinf101Scf00265g03022, Peinf101Scf01175g08074, Peinf101Scf06002g00004, Peinf101Scf00435g01018, Peinf101Scf01522g00005, Peinf101Scf01602g04028, Peinf101Scf01804g00029, Peinf101Scf00102g22006,
Peinf101Scf01175g04016, Peinf101Scf01050g01004, Peinf101Scf20788g00005, Peinf101Scf02030g08002, Peinf101Scf00692g10010, Peinf101Ctg13771218g00001, Peinf101Scf00459g06017, Peinf101Scf00030g05012, Peinf101Scf01252g01010, Peinf101Scf02292g00007, Peinf101Scf00198g01011, Peinf101Scf01671g03033, Peinf101Scf00255t06008, Peinf101Scf00066g02049, Peinf101Scf00260g16022, Peinf101Scf00756g05041, Peinf101Scf02006g00014, Peinf101Scf00244g05011, Peinf101Scf00650g28044, Peinf101Scf01510g02008, Peinf101Scf00571g06003, Peinf101Scf00301g04010, Peinf101Scf02768g00004, Peinf101Scf01674g02025, Peinf101Scf01622g00021,
Peinf101Scf05033g00005, Peinf101Scf00131g14005, Peinf101Scf00890g07010, Peinf101Scf00211g05022, Peinf101Scf00232g01012, Peinf101Scf03438g00009, Peinf101Scf05053g00008, Peinf101Scf04140g00004, Peinf101Scf03084g00005, Peinf101Scf03145g01003, Peinf101Scf00216g05025, Peinf101Scf04056g00016, Peinf101Scf00925g20018, Peinf101Scf00076g04015, Peinf101Scf00590g10012, Peinf101Scf01307g10023, Peinf101Scf05147g00009, Peinf101Scf02037g00022, Peinf101Scf01317g12057, Peinf101Scf00830g00009, Peinf101Scf01201g04022, Peinf101Scf00872g10035, Peinf101Scf00564g17001, Peinf101Scf01633g08004, Peinf101Scf04311g00032,
Peinf101Scf01775g02026, Peinf101Scf00500g13024, Peinf101Scf07783g00003, Peinf101Scf00476g12016, Peinf101Scf06728g00011, Peinf101Scf00774g01014, Peinf101Scf00277g13016, Peinf101Scf01249g00002, Peinf101Scf00898g01018, Peinf101Scf01794g01009, Peinf101Scf00175g10018, Peinf101Scf02880g00006, Peinf101Scf00692g20010, Peinf101Scf00606g05026, Peinf101Scf00049g05029, Peinf101Scf05318g00014, Peinf101Scf00087g10014, Peinf101Scf00345g06009, Peinf101Scf00811g00052, Peinf101Scf01734g05021, Peinf101Scf00947g07009, Peinf101Scf00889g01041, Peinf101Scf00597g00024, Peinf101Scf03443g01039, Peinf101Scf00070g05014,
Peinf101Scf01794g14006, Peinf101Scf00500g06006, Peinf101Scf00078g00005, Peinf101Scf00686g02036, Peinf101Scf00206g02001, Peinf101Scf01077g01027, Peinf101Scf00665g19026, Peinf101Scf03690g00011, Peinf101Scf00457g19011, Peinf101Scf01452g13032, Peinf101Scf00214g10016, Peinf101Ctg13820851g00008, Peinf101Scf03526g04006, Peinf101Scf01077g19020, Peinf101Scf05738g00026, Peinf101Scf01426g00023, Peinf101Scf00545g03021, Peinf101Scf14789g00003, Peinf101Scf00753g11014, Peinf101Scf00232t10001, Peinf101Scf04901g00012, Peinf101Scf00791g11026, Peinf101Scf00512g02003, Peinf101Scf02089g01033, Peinf101Scf06704g00013,
Peinf101Scf00061g06006, Peinf101Scf01889g17041, Peinf101Scf02018g00018, Peinf101Scf02757g02037, Peinf101Scf01120g01010, Peinf101Scf04901g00017, Peinf101Scf01271g00023, Peinf101Scf03679g03034, Peinf101Scf00227g06012, Peinf101Scf00796t01001, Peinf101Scf00650g14036, Peinf101Scf00782g06013, Peinf101Scf00061g07042, Peinf101Scf01427g07026, Peinf101Scf01348g07017, Peinf101Scf00151g15025, Peinf101Scf00691g00007, Peinf101Scf00782g07018, Peinf101Scf00125g04026, Peinf101Scf00848g14009, Peinf101Scf00889g19030, Peinf101Scf00969g05022, Peinf101Scf00421g00001, Peinf101Scf01955g00001, Peinf101Scf00005g00014,
Peinf101Scf02214g00001, Peinf101Scf02573g02022, Peinf101Scf00692g03015, Peinf101Scf03908g00006, Peinf101Scf00456g08006, Peinf101Scf00540g01014, Peinf101Scf00633g07041, Peinf101Scf01143g02007, Peinf101Scf03050g00011, Peinf101Scf00633g01019, Peinf101Scf00185g03022, Peinf101Scf00911g10017, Peinf101Scf07361g00023, Peinf101Scf00055g21003, Peinf101Scf00168t31002, Peinf101Scf01110g00010, Peinf101Scf02122g00018, Peinf101Scf00017g01012, Peinf101Scf00782g11004, Peinf101Scf00096g00019, Peinf101Scf00255t06014, Peinf101Scf00622g07006, Peinf101Scf01082g02009, Peinf101Scf01353g01018, Peinf101Scf00484g01028,
Peinf101Scf01889g10030, Peinf101Scf03137g00044, Peinf101Scf19770g00003, Peinf101Scf08776g00017, Peinf101Scf00623g00004, Peinf101Scf02339g08002, Peinf101Scf01016g09008, Peinf101Scf05410g01046, Peinf101Scf00113g08016, Peinf101Scf02786g01039, Peinf101Scf00408g11023, Peinf101Scf02246g00023, Peinf101Scf00138g04035, Peinf101Scf00793g06021, Peinf101Scf00813g01019, Peinf101Scf00138g03015, Peinf101Scf04429g00010, Peinf101Scf01889g08037, Peinf101Scf00231g03020, Peinf101Scf03531g00032, Peinf101Scf03029g01025, Peinf101Scf00614g01013, Peinf101Scf00125g06037, Peinf101Scf03917g00010, Peinf101Scf06534g00010,
Peinf101Scf00793g14042, Peinf101Scf00102g16022, Peinf101Scf00652g11001, Peinf101Scf00091g01025, Peinf101Scf02689g01024, Peinf101Scf00911g09014, Peinf101Scf00123g07003, Peinf101Scf00677g13018, Peinf101Scf00102g41014, Peinf101Scf00981g01028, Peinf101Scf00889g22043, Peinf101Scf00532g05011, Peinf101Scf00554g04029, Peinf101Scf02668g00017, Peinf101Scf03171g02023, Peinf101Scf01105g01001, Peinf101Scf02317g00039, Peinf101Scf02974g02008, Peinf101Scf02602g02037, Peinf101Scf05095g02026, Peinf101Scf00032g00023, Peinf101Scf00073g21028, Peinf101Scf00615g00013, Peinf101Scf00236g19012, Peinf101Scf18306g00001,
Peinf101Scf01202g03007, Peinf101Scf01347g00007, Peinf101Scf00435g01024, Peinf101Scf00131g15012, Peinf101Scf01482g09024, Peinf101Scf00184g03010, Peinf101Scf00337g02007, Peinf101Scf01139g04018, Peinf101Scf00258g16016, Peinf101Scf00239g06007, Peinf101Scf00903g02017, Peinf101Scf00086g07011, Peinf101Scf00156g13011, Peinf101Scf01199g11002, Peinf101Scf01175g08006, Peinf101Scf02898g01023, Peinf101Scf01844g09025, Peinf101Scf00041g04011, Peinf101Scf00814g00006, Peinf101Scf00883g05010, Peinf101Scf00373g38003, Peinf101Scf00016g00013, Peinf101Scf00070g04005, Peinf101Scf03526t03001, Peinf101Scf02695g02052,
Peinf101Scf00234g01005, Peinf101Scf00540g02009, Peinf101Scf00613g08010, Peinf101Scf00927g00003, Peinf101Scf02046g00012, Peinf101Scf00001g07014, Peinf101Scf01123g11013, Peinf101Scf01047g02019, Peinf101Scf00085t07001, Peinf101Scf00380g00031, Peinf101Scf01234g09042, Peinf101Scf00500g01032, Peinf101Scf00204g04015, Peinf101Scf00045g00024, Peinf101Scf18903g00001, Peinf101Scf01938g04022, Peinf101Scf00439g09007, Peinf101Scf02318g02056, Peinf101Scf00974g19008, Peinf101Scf02933g00001, Peinf101Scf00835g06019, Peinf101Scf00554g06010, Peinf101Scf00168g27016, Peinf101Scf00832g01025, Peinf101Scf06265g00020,
Peinf101Scf00947g10004, Peinf101Scf02339g02023, Peinf101Scf02026g00003, Peinf101Scf01174g03011, Peinf101Scf00032g08010, Peinf101Scf00445g13011, Peinf101Scf00019g14003, Peinf101Scf02631g02011, Peinf101Scf01889g06010, Peinf101Scf00930g13009, Peinf101Scf00564g02016, Peinf101Scf07596g00002, Peinf101Scf00371g04008, Peinf101Scf01670g02009, Peinf101Scf00284g04025, Peinf101Ctg13345132g00001, Peinf101Scf00167g11029, Peinf101Scf00385g02006, Peinf101Scf00151g11014, Peinf101Scf00753g01017, Peinf101Scf04030g00016, Peinf101Scf01568g01020, Peinf101Scf05410g00023, Peinf101Scf00565g04003, Peinf101Scf01519g03012,
Peinf101Scf01234g08030, Peinf101Scf05157g00019, Peinf101Scf00562g07003, Peinf101Scf00549g05023, Peinf101Scf04403g03084, Peinf101Scf00146g15025, Peinf101Scf01889g13048, Peinf101Scf01065g01060, Peinf101Scf00604g05012, Peinf101Scf01306g01027, Peinf101Scf00791g12003, Peinf101Scf00558g07016, Peinf101Scf10409g00007, Peinf101Scf00889g15042, Peinf101Scf01580g01004, Peinf101Scf00974g14016, Peinf101Scf00363g04001, Peinf101Scf03679g05012, Peinf101Scf00437g06011, Peinf101Scf00264g04002, Peinf101Scf01889g07053, Peinf101Scf01775g06033, Peinf101Scf00590g23018, Peinf101Scf00373g09023, Peinf101Scf00499g00021,
Peinf101Scf00287g15025, Peinf101Scf00078g01001, Peinf101Scf01009g01008, Peinf101Scf02898g01028, Peinf101Scf01329g00006, Peinf101Scf00482g08073, Peinf101Scf00879g04014, Peinf101Scf02706g02015, Peinf101Scf01241g11012, Peinf101Scf00258g04021, Peinf101Scf01164g10011, Peinf101Scf00226g35008, Peinf101Scf00336g06005, Peinf101Scf01590g01007, Peinf101Scf03193g00012, Peinf101Scf00602g01003, Peinf101Scf01082g02013, Peinf101Scf00536g13003, Peinf101Scf00418g02009, Peinf101Scf01031g04023, Peinf101Scf00793g14031, Peinf101Scf01892g00017, Peinf101Scf04625g00011, Peinf101Scf05577g00014, Peinf101Scf00197g03012,
Peinf101Scf01553g03017, Peinf101Scf02037g00004, Peinf101Scf00784g02018, Peinf101Scf00682g01057, Peinf101Scf00394g07013, Peinf101Scf00457g09037, Peinf101Scf01097g00010, Peinf101Scf00791g02028, Peinf101Scf00867g03007, Peinf101Scf01063g13014, Peinf101Scf00809g06022, Peinf101Scf04890g00004, Peinf101Scf01844g00035, Peinf101Scf01180g07007, Peinf101Scf00058g06010, Peinf101Scf02030g08034, Peinf101Scf00302g04018, Peinf101Scf00386g04020, Peinf101Scf00267g13001, Peinf101Scf02274g00008, Peinf101Scf02573g00015, Peinf101Scf00823g16005, Peinf101Scf00107g03009, Peinf101Scf00821g02020, Peinf101Scf01947g01047,
Peinf101Scf00346g17015, Peinf101Scf03700g00035, Peinf101Scf00035g39016, Peinf101Scf01670g01022, Peinf101Scf00255t06022, Peinf101Scf01037g05009, Peinf101Scf00968g00011, Peinf101Scf02573g01017, Peinf101Scf00633g07036, Peinf101Scf00123g14014, Peinf101Scf01482g07021, Peinf101Scf02544g00007, Peinf101Scf14446g00004, Peinf101Scf00476g03001, Peinf101Scf00316g12017, Peinf101Scf02381g00005, Peinf101Scf00545g05007, Peinf101Scf00567g05015, Peinf101Scf01199g13008, Peinf101Scf01341g00001, Peinf101Scf00113g06008, Peinf101Scf01633g01033, Peinf101Scf00066g02050, Peinf101Scf00385g08008, Peinf101Scf00714g05008,
Peinf101Scf04797g00004, Peinf101Scf01938g01006, Peinf101Scf00442g04024, Peinf101Scf02017g01029, Peinf101Scf01844g01019, Peinf101Scf00395g04001, Peinf101Scf02446g00022, Peinf101Scf01030g05024, Peinf101Scf00562g02017, Peinf101Scf00413g13004, Peinf101Scf00231g01023, Peinf101Scf00099g03011, Peinf101Scf00345g09015, Peinf101Scf00198g04014, Peinf101Scf00039g24014, Peinf101Scf00047g02021, Peinf101Scf06957g00007, Peinf101Scf01183g00010, Peinf101Scf03525g01020, Peinf101Scf00042g05003, Peinf101Scf01331g02021, Peinf101Scf01732g06023, Peinf101Scf00019g02024, Peinf101Scf00576g04012, Peinf101Scf00427g11007,
Peinf101Scf03850g00018, Peinf101Scf01078g01013, Peinf101Scf09139t00002, Peinf101Scf00145g20017, Peinf101Scf19669t00002, Peinf101Scf01252g01013, Peinf101Scf01245g03023, Peinf101Scf00001g00020, Peinf101Scf00540g08047, Peinf101Scf04951g00023, Peinf101Scf01177g00002, Peinf101Scf00373g33016, Peinf101Scf02666g00001, Peinf101Scf00791g05009, Peinf101Scf02906g00011, Peinf101Scf00753g19027, Peinf101Scf00054g08002, Peinf101Scf06510g00019, Peinf101Scf01218g08012, Peinf101Scf01943g00020, Peinf101Scf00084g05004, Peinf101Scf00035g31003, Peinf101Scf02269g00021, Peinf101Scf02017g01070, Peinf101Scf00087g08013,
Peinf101Scf01317g08004, Peinf101Scf00576g02002, Peinf101Scf00290g00011, Peinf101Scf00357g06030, Peinf101Scf00992g04036, Peinf101Scf01245g01006, Peinf101Scf00540g02006, Peinf101Scf00197g08005, Peinf101Scf00961g11013, Peinf101Scf01077g17031, Peinf101Scf00330g05005, Peinf101Scf02616g00011, Peinf101Scf01168g03002, Peinf101Scf01142g09047, Peinf101Scf01349g09003, Peinf101Scf00707g00005, Peinf101Scf00482g04022, Peinf101Scf00035t07003, Peinf101Scf01034g01005, Peinf101Scf04312g00003, Peinf101Scf00168g25003, Peinf101Scf00962g01038, Peinf101Scf00255g02031, Peinf101Scf00381g04015, Peinf101Scf03382g00046,
Peinf101Scf01734g06053, Peinf101Scf01180g09048, Peinf101Scf00797g11016, Peinf101Scf00347g12017, Peinf101Scf00737g19014, Peinf101Scf02695g01023, Peinf101Scf05044g00007, Peinf101Scf01336g00018, Peinf101Scf00763g03003, Peinf101Scf00199g16013, Peinf101Scf00197g19020, Peinf101Scf00765g07031, Peinf101Scf02272g00044, Peinf101Ctg13376856g00004, Peinf101Scf00035g07013, Peinf101Scf00645g02006, Peinf101Scf00498g01002, Peinf101Scf01671g00001, Peinf101Scf06518g00001, Peinf101Scf02279t04002, Peinf101Scf02206g03004, Peinf101Scf00019g24001, Peinf101Scf00674g06018, Peinf101Scf01348g03012, Peinf101Scf01077g13023,
Peinf101Scf00227g02002, Peinf101Scf05046g00009, Peinf101Scf00645g08027, Peinf101Scf01202g03006, Peinf101Scf01329g09002, Peinf101Scf00754g03032, Peinf101Scf01633g02037, Peinf101Scf16478g00004, Peinf101Scf01590g05017, Peinf101Scf02092g00023, Peinf101Scf00318g05025, Peinf101Scf00713g13019, Peinf101Scf01262g09030, Peinf101Scf00160g24010, Peinf101Scf00835g09025, Peinf101Scf00558g01028, Peinf101Scf04797g00012, Peinf101Scf01142g03025, Peinf101Scf01156g00003, Peinf101Scf00003g01011, Peinf101Scf02701g01005, Peinf101Scf00521g04006, Peinf101Scf01197g00007, Peinf101Scf00195g14005, Peinf101Scf01129g01007,
Peinf101Scf00019g01006, Peinf101Scf13333g00006, Peinf101Scf01289g00006, Peinf101Scf03679g05041, Peinf101Scf00876g06029, Peinf101Scf00791g05035, Peinf101Scf03171g03016, Peinf101Scf00137g02010, Peinf101Scf01533g01032, Peinf101Scf01947g01054, Peinf101Scf04519g00004, Peinf101Scf02339g10033, Peinf101Scf00736g29023, Peinf101Scf01427g06001, Peinf101Scf09434g00002, Peinf101Scf00738g02036, Peinf101Scf00107g08016, Peinf101Scf00289g11002, Peinf101Scf00019g18022, Peinf101Scf01074g00042, Peinf101Scf00310g05012, Peinf101Scf02596g00035, Peinf101Scf01427g01021, Peinf101Scf02444g00013, Peinf101Scf00999g02029,
Peinf101Scf01991g00001, Peinf101Scf00517g00020, Peinf101Scf00883g04012, Peinf101Scf00590g16019, Peinf101Scf00789g03019, Peinf101Scf00278g01020, Peinf101Ctg12852757g00001, Peinf101Scf01307g03001, Peinf101Scf00973g04002, Peinf101Scf01452g16034, Peinf101Scf02537g00026, Peinf101Scf00061g03016, Peinf101Scf01241g08005, Peinf101Scf00019t01002, Peinf101Scf00223g02010, Peinf101Scf00664g08002, Peinf101Ctg13759759g00002, Peinf101Scf00232g05014, Peinf101Scf00504g14013, Peinf101Scf00073g02026, Peinf101Scf17605g00003, Peinf101Scf00310g07021, Peinf101Scf00665g19032, Peinf101Scf01050g09005, Peinf101Scf01738g07012,
Peinf101Scf00019g19010, Peinf101Scf02332g04026, Peinf101Scf01563g00001, Peinf101Scf00559g17001, Peinf101Scf00443g07006, Peinf101Scf00975g01011, Peinf101Scf00980g00012, Peinf101Scf00091g18013, Peinf101Scf00728g03011, Peinf101Scf01577g05001, Peinf101Scf00384g03004, Peinf101Scf01482g12024, Peinf101Scf01622g00029, Peinf101Scf00146g02001, Peinf101Scf04814g00001, Peinf101Scf00338g05005, Peinf101Ctg13766514g00005, Peinf101Scf00614g13006, Peinf101Scf01853g04018, Peinf101Scf00959g12019, Peinf101Scf00261g05031, Peinf101Scf00787g02018, Peinf101Scf01178g00013, Peinf101Scf01565g02017, Peinf101Scf00571g22011,
Peinf101Scf00077g04009, Peinf101Scf00191g47025, Peinf101Scf00782g17029, Peinf101Scf10655g00006, Peinf101Scf00728g05037, Peinf101Scf03425g00009, Peinf101Scf00854g00015, Peinf101Scf01734g03013, Peinf101Scf00791g02027, Peinf101Scf00101g03016, Peinf101Scf16889g00004, Peinf101Scf03812g00004, Peinf101Scf00567g06035, Peinf101Scf01705g00017, Peinf101Scf01254g07002, Peinf101Scf01077g08021, Peinf101Scf00459g01002, Peinf101Scf00543g01019, Peinf101Scf00363g01003, Peinf101Scf02235g06007, Peinf101Scf01499g00003, Peinf101Scf00737g05013, Peinf101Scf00463g04024, Peinf101Scf01208g08002, Peinf101Scf00488g02003,
Peinf101Scf01889g16029, Peinf101Scf05543g00007, Peinf101Scf00904g02021, Peinf101Scf00586g10024, Peinf101Scf00148g05017, Peinf101Scf00255t06004, Peinf101Scf01775g09028, Peinf101Scf00167g05014, Peinf101Scf00011g08002, Peinf101Scf00192g07003, Peinf101Scf01279g01015, Peinf101Scf00928t06001, Peinf101Scf00351g08005, Peinf101Scf02092g00004, Peinf101Scf00630g02017, Peinf101Scf08825g00006, Peinf101Scf00035t07004, Peinf101Scf01336g01003, Peinf101Scf00062g09002, Peinf101Scf01142g01027, Peinf101Scf00371g00005, Peinf101Scf01176g00002, Peinf101Scf00120g14004, Peinf101Scf03615g00007, Peinf101Scf00073g14011,
Peinf101Scf00409g00012, Peinf101Scf00909g01009, Peinf101Scf03964g00012, Peinf101Scf01063g14029, Peinf101Scf00670g04012, Peinf101Scf01767g01041, Peinf101Scf01734g05025, Peinf101Scf00661g02038, Peinf101Scf00623g03003, Peinf101Scf00180g02033, Peinf101Scf00482t07001, Peinf101Scf20273g00003, Peinf101Scf01102g00004, Peinf101Scf00044g04002, Peinf101Scf00606g10027, Peinf101Scf00926g06004, Peinf101Scf03816g00040, Peinf101Scf01204g00042, Peinf101Scf00011g05007, Peinf101Scf05724g00001, Peinf101Scf03740t00003, Peinf101Scf00500g08029, Peinf101Scf00231g16012, Peinf101Scf01070g00012, Peinf101Scf01854g01015,
Peinf101Scf00116g11049, Peinf101Scf00475g22041, Peinf101Scf19551g00004, Peinf101Scf00268g00001, Peinf101Scf01294g04017, Peinf101Scf00635g02013, Peinf101Scf00506g19003, Peinf101Scf00889g03038, Peinf101Scf00146g18003, Peinf101Scf01786g09039, Peinf101Scf00230t05001, Peinf101Scf00185g06006, Peinf101Scf00457g12013, Peinf101Scf00536g14013, Peinf101Scf01617g01009, Peinf101Scf03307g00039, Peinf101Scf00540g01012, Peinf101Scf00293g05016, Peinf101Scf00261g03007, Peinf101Scf01092g00021, Peinf101Scf00500g16006, Peinf101Scf03896g00005, Peinf101Scf00925g22002, Peinf101Scf00167g04015, Peinf101Scf00276g02033,
Peinf101Scf00151g06007, Peinf101Scf00470g05018, Peinf101Scf01068g01018, Peinf101Scf00545g01034, Peinf101Scf00368g05012, Peinf101Scf01648g06018, Peinf101Scf00456g14004, Peinf101Scf00120g14038, Peinf101Scf00571g21012, Peinf101Scf01889g14023, Peinf101Scf00191g28005, Peinf101Scf00178g01014, Peinf101Scf01050g03011, Peinf101Scf01662g02017, Peinf101Scf00613g00014, Peinf101Scf01709g02017, Peinf101Scf01670g01020, Peinf101Scf00477g15012, Peinf101Scf00753g07024, Peinf101Scf03268g00006, Peinf101Scf13854g00006, Peinf101Scf00569g07004, Peinf101Scf02252g00004, Peinf101Scf01077g20012, Peinf101Scf00610g08014,
Peinf101Scf02279g04026, Peinf101Scf00692g04010, Peinf101Scf00986g00010, Peinf101Scf03482g00010, Peinf101Scf00792g04002, Peinf101Scf05095g01023, Peinf101Scf02095g01004, Peinf101Ctg13802593g00003, Peinf101Scf00085g39002, Peinf101Scf00382g16019, Peinf101Scf00359g05021, Peinf101Scf01192g02040, Peinf101Scf00500g02025, Peinf101Scf00078g02021, Peinf101Scf01452g11031, Peinf101Scf01336g00022, Peinf101Scf02317g00012, Peinf101Scf00359g07016, Peinf101Scf03876g00002, Peinf101Scf01043g06028, Peinf101Scf00091g22014, Peinf101Scf02361g00023, Peinf101Scf00714g07012, Peinf101Scf01142g09039, Peinf101Scf00762g06013,
Peinf101Scf00239g13014, Peinf101Scf00571g30010, Peinf101Scf03038g00060, Peinf101Scf01055g02003, Peinf101Scf00887g01029, Peinf101Scf01046g10018, Peinf101Scf00723g08004, Peinf101Scf00962g03030, Peinf101Scf04744g00014, Peinf101Scf00471g18049, Peinf101Scf00321g01015, Peinf101Scf01844g05030, Peinf101Scf00107g11007, Peinf101Scf00408g04011, Peinf101Scf01751g03004, Peinf101Scf00386g07024, Peinf101Scf00107g11005, Peinf101Scf00506g11015, Peinf101Scf01474g00012, Peinf101Scf00590g24005, Peinf101Scf00453g01009, Peinf101Scf00363g03005, Peinf101Scf01367g02003, Peinf101Scf01123g13007, Peinf101Scf00650g23009,
Peinf101Scf04562g00020, Peinf101Scf00131g16003, Peinf101Scf00168g19014, Peinf101Scf00650g09024, Peinf101Scf01469g02001, Peinf101Scf00169g07019, Peinf101Scf00035g06012, Peinf101Scf00497g02003, Peinf101Scf00735g05014, Peinf101Scf00540g04008, Peinf101Scf00191g32009, Peinf101Scf00694g04002, Peinf101Scf01436g07024, Peinf101Scf01556g05045, Peinf101Scf05046g00008, Peinf101Scf00142g03010, Peinf101Scf05756g00004, Peinf101Ctg13763964g00003, Peinf101Scf07196g00004, Peinf101Scf00633g07004, Peinf101Scf01642g00023, Peinf101Scf00483g00025, Peinf101Scf03252g00019, Peinf101Scf00713g09019, Peinf101Scf00778g09017,
Peinf101Scf00735g02002, Peinf101Scf00791g13044, Peinf101Scf02938g00014, Peinf101Scf00146g07029, Peinf101Scf03025g00024, Peinf101Scf01142g09040, Peinf101Scf00029g02023, Peinf101Scf01069g00025, Peinf101Scf00928g11002, Peinf101Scf00549g03003, Peinf101Scf00650g07028, Peinf101Scf01192g09013, Peinf101Scf00035g20003, Peinf101Scf01559g01001, Peinf101Scf00590g26017, Peinf101Scf00192g01002, Peinf101Scf00549g00014, Peinf101Scf01427g06029, Peinf101Scf00737g03014, Peinf101Scf02029g00008, Peinf101Scf01824g00023, Peinf101Scf03634g00007, Peinf101Scf08235g00001, Peinf101Scf00381g11016, Peinf101Scf02616g00010,
Peinf101Scf00710g02016, Peinf101Scf00791g13048, Peinf101Scf00637g03001, Peinf101Scf01933g04003, Peinf101Scf00657g07009, Peinf101Scf00650g09017, Peinf101Scf02578g00010, Peinf101Scf00445g10022, Peinf101Scf00182g00013, Peinf101Scf00125g10002, Peinf101Scf02768g00023, Peinf101Scf00140g14017, Peinf101Scf00062g02012, Peinf101Scf04103g00065, Peinf101Scf00405g19025, Peinf101Scf01426g00001, Peinf101Scf00001g04013, Peinf101Scf00394g01001, Peinf101Scf01538g01022, Peinf101Scf03039g00009, Peinf101Scf00035g29007, Peinf101Scf00342g12012, Peinf101Scf00168g02010, Peinf101Scf01193g00013, Peinf101Scf00497g06016,
Peinf101Scf01468g00036, Peinf101Scf00138g03021, Peinf101Scf02713g00027, Peinf101Scf00394g02002, Peinf101Scf00082g15024, Peinf101Scf00231g20001, Peinf101Scf02332g02005, Peinf101Scf00692g13004, Peinf101Scf00001t26003, Peinf101Scf00019g20001, Peinf101Scf03205g00010, Peinf101Scf00376g02030, Peinf101Scf00047g04026, Peinf101Scf01605g03001, Peinf101Scf02720g00005, Peinf101Scf01057g07014, Peinf101Scf04924g00004, Peinf101Scf00674g05006, Peinf101Scf01368g01016, Peinf101Scf00125g00008, Peinf101Scf11448g00003, Peinf101Scf01349g10002, Peinf101Scf00816g06004, Peinf101Scf11796g00009, Peinf101Scf00129g01017,
Peinf101Scf00558g06012, Peinf101Scf01663g01024, Peinf101Scf00011g01021, Peinf101Scf02936g00011, Peinf101Scf02382g02032, Peinf101Scf03311g00022, Peinf101Scf00923g02017, Peinf101Scf00044g05013, Peinf101Scf01254g00001, Peinf101Scf01192g07002, Peinf101Scf00412g03008, Peinf101Scf01171g01004, Peinf101Scf00677g08008, Peinf101Scf00782g04012, Peinf101Scf01267g04001, Peinf101Scf01077g20025, Peinf101Scf02135g03018, Peinf101Scf00199g19020, Peinf101Scf00969g03024, Peinf101Scf01671g01012, Peinf101Scf01482g06020, Peinf101Scf01676g02020, Peinf101Scf00254g05017, Peinf101Scf02008g00037, Peinf101Scf00688g00007,
Peinf101Scf02770g01013, Peinf101Scf00168g24023, Peinf101Scf01180g07030, Peinf101Scf00261g06016, Peinf101Scf01786g00011, Peinf101Scf00122t05002, Peinf101Scf00015g09022, Peinf101Scf00669g02001, Peinf101Scf00168g21008, Peinf101Scf00506g10018, Peinf101Scf00261g08017, Peinf101Scf00738g01008, Peinf101Scf02037g03005, Peinf101Scf00049g01024, Peinf101Scf00197g24002, Peinf101Scf00778g17016, Peinf101Scf02317g00058, Peinf101Scf01172g02030, Peinf101Scf01331g02025, Peinf101Scf00679g00016, Peinf101Scf00437g02027, Peinf101Scf00457g29005, Peinf101Scf00339g03022, Peinf101Scf01016g08020, Peinf101Scf00146g15003,
Peinf101Scf00070g03001, Peinf101Scf00620g07017, Peinf101Scf01035g01033, Peinf101Scf00946g02008, Peinf101Scf01063g14035, Peinf101Scf01887g00014, Peinf101Scf01878g02005, Peinf101Scf01218g13014, Peinf101Scf00879g00005, Peinf101Scf00260g09008, Peinf101Scf04736t01001, Peinf101Scf03112g00032, Peinf101Scf00558g08003, Peinf101Scf00523g04004, Peinf101Scf01416g00042, Peinf101Scf01427g01015, Peinf101Scf00151g10004, Peinf101Scf00071g06013, Peinf101Scf01035g03003, Peinf101Scf00221g07022, Peinf101Scf03573g00003, Peinf101Scf00864g00006, Peinf101Scf03025g00005, Peinf101Scf00647g01008, Peinf101Scf01996g01037,
Peinf101Scf02593g01009, Peinf101Scf17474g00003, Peinf101Scf02470t01001, Peinf101Scf00961t05001, Peinf101Scf00482g03038, Peinf101Scf00590g15011, Peinf101Scf00360g02024, Peinf101Scf03542g00006, Peinf101Scf00071g19004, Peinf101Scf02216g00013, Peinf101Scf00176g05011, Peinf101Scf00665g15024, Peinf101Scf00146g03027, Peinf101Scf06132g00004, Peinf101Scf01077g13014, Peinf101Scf00199g13009, Peinf101Scf00364g03018, Peinf101Scf00052g06026, Peinf101Scf00960g00012, Peinf101Scf00163g00017, Peinf101Scf01163g03014, Peinf101Scf01794g05027, Peinf101Scf00477g09012, Peinf101Scf02326g01044, Peinf101Scf00650g07029,
Peinf101Scf01142g01041, Peinf101Scf00386g07025, Peinf101Scf01432g02013, Peinf101Scf00384g07010, Peinf101Scf01151g00016, Peinf101Scf00427g06022, Peinf101Scf00465g01007, Peinf101Scf01666g04001, Peinf101Scf01348g01007, Peinf101Scf00262g03006, Peinf101Scf00457g09030, Peinf101Scf01482g05007, Peinf101Scf00747g02035, Peinf101Scf00571g12007, Peinf101Ctg13566508g00004, Peinf101Scf01468g01021, Peinf101Scf01514g01015, Peinf101Scf01200g05001, Peinf101Scf00251g14003, Peinf101Scf01642g01022, Peinf101Scf00650g25034, Peinf101Scf00071g09017, Peinf101Scf00650g27054, Peinf101Scf00805g08005, Peinf101Scf00590g38002,
Peinf101Scf01234g10007, Peinf101Scf02318g08002, Peinf101Scf00001g08017, Peinf101Scf00445g03011, Peinf101Scf00728g02003, Peinf101Scf01997g02006, Peinf101Scf01369g01002, Peinf101Scf02974g02038, Peinf101Scf00594g19023, Peinf101Scf00439g02012, Peinf101Scf00445g12004, Peinf101Scf01479g00002, Peinf101Scf05875g00002, Peinf101Scf02012g00011, Peinf101Scf02707g00025, Peinf101Scf00545g06015, Peinf101Scf01047g08021, Peinf101Scf05058g00015, Peinf101Scf03898g00001, Peinf101Scf00146g00015, Peinf101Scf00149g03019, Peinf101Scf02715g00034, Peinf101Scf00985g01007, Peinf101Scf00030g04017, Peinf101Scf01123g10006,
Peinf101Scf00205g08010, Peinf101Scf00041g09003, Peinf101Scf01325g00008, Peinf101Scf02621g01040, Peinf101Scf00324g02016, Peinf101Scf03765g00001, Peinf101Scf02016g00007, Peinf101Scf00251g19004, Peinf101Scf00137g08022, Peinf101Scf02706g00008, Peinf101Scf03898g00015, Peinf101Scf01794g05031, Peinf101Scf02279g03010, Peinf101Scf03284g00027, Peinf101Scf01860g00012, Peinf101Scf00288g11001, Peinf101Scf01190g02029, Peinf101Scf01317g04067, Peinf101Scf01034g02005, Peinf101Scf00995g02001, Peinf101Scf00359g02001, Peinf101Scf01074g00036, Peinf101Scf04950g00002, Peinf101Scf00393g04008, Peinf101Scf00085g09001,
Peinf101Scf01047g03028, Peinf101Scf00121g10009, Peinf101Scf01982g02003, Peinf101Scf01118g03002, Peinf101Scf03556g00038, Peinf101Scf00889g15037, Peinf101Scf00665g23017, Peinf101Scf02543g01017, Peinf101Scf00578g02001, Peinf101Scf02683g01002, Peinf101Scf02974g04029, Peinf101Scf02786g01036, Peinf101Scf01294g02068, Peinf101Scf00876g09022, Peinf101Scf01824g00009, Peinf101Scf00013g08003, Peinf101Scf00278g04006, Peinf101Scf00665g03027, Peinf101Scf02980g00009, Peinf101Scf00713g11026, Peinf101Scf00686g01014, Peinf101Scf01294g03029, Peinf101Scf00418g09028, Peinf101Scf00015g03008, Peinf101Scf00578g04017
